Pantothenate and CoA biosynthesis - Acinetobacter radioresistens
KEGG pathway arj00770
Organism: Acinetobacter radioresistens (Prokaryotes > Bacteria > other Gammaproteobacteria > Acinetobacter)
The steps and any description are KEGG's general ones. This genome's genes are matched to them by orthology.
Only part of this genome's gene assignments is listed here.
Class: Metabolism > Metabolism of cofactors and vitamins

[Coenzyme A biosynthesis, pantothenate => CoA (module M00120, complete in this genome)]
(1) Pantothenate => D-4'-Phosphopantothenate. ATP + Pantothenate <=> ADP + D-4'-Phosphopantothenate (R03018, EC 2.7.1.33). Catalysed by type III pantothenate kinase: DOM24_11405.
(2) D-4'-Phosphopantothenate => (R)-4'-Phosphopantothenoyl-L-cysteine. CTP + D-4'-Phosphopantothenate + L-Cysteine <=> CMP + Diphosphate + (R)-4'-Phosphopantothenoyl-L-cysteine (R04231, EC 6.3.2.5). Catalysed by phosphopantothenoylcysteine decarboxylase / phosphopantothenate---cysteine ligase: coaBC (DOM24_12310).
(3) (R)-4'-Phosphopantothenoyl-L-cysteine => Pantetheine 4'-phosphate. (R)-4'-Phosphopantothenoyl-L-cysteine <=> Pantetheine 4'-phosphate + CO2 (R03269, EC 4.1.1.36). Catalysed by phosphopantothenoylcysteine decarboxylase / phosphopantothenate---cysteine ligase: coaBC.
(4) Pantetheine 4'-phosphate <=> Dephospho-CoA. ATP + Pantetheine 4'-phosphate <=> Diphosphate + Dephospho-CoA (R03035, EC 2.7.7.3). Catalysed by pantetheine-phosphate adenylyltransferase: DOM24_03420.
(5) Dephospho-CoA => CoA. ATP + Dephospho-CoA <=> ADP + CoA (R00130, EC 2.7.1.24). Catalysed by dephospho-CoA kinase: DOM24_01180.

[Pantothenate biosynthesis, valine/L-aspartate => pantothenate (module M00119, partly present)]
(1) L-Valine <=> 3-Methyl-2-oxobutanoic acid. L-Valine + 2-Oxoglutarate <=> 3-Methyl-2-oxobutanoic acid + L-Glutamate (R01214, EC 2.6.1.42). Catalysed by branched-chain amino acid aminotransferase: DOM24_02190.
(2) 3-Methyl-2-oxobutanoic acid => 2-Dehydropantoate. 5,10-Methylenetetrahydrofolate + 3-Methyl-2-oxobutanoic acid + H2O <=> Tetrahydrofolate + 2-Dehydropantoate (R01226, EC 2.1.2.11). Catalysed by 3-methyl-2-oxobutanoate hydroxymethyltransferase: panB (DOM24_02470).
(3) 2-Dehydropantoate <=> (R)-Pantoate. Reaction R02472.
(4) New starting compound: L-Aspartate => beta-Alanine. L-Aspartate <=> beta-Alanine + CO2 (R00489, EC 4.1.1.11). Catalysed by aspartate 1-decarboxylase: DOM24_03335.
(5) (R)-Pantoate + beta-Alanine => Pantothenate. ATP + (R)-Pantoate + beta-Alanine <=> AMP + Diphosphate + Pantothenate (R02473, EC 6.3.2.1). Catalysed by pantoate--beta-alanine ligase: DOM24_02475.

[Further reactions]
* Pantetheine 4'-phosphate <=> Dephospho-CoA. Dephospho-CoA + H2O <=> Pantetheine 4'-phosphate + AMP (R03036, EC 3.6.1.9). Catalysed by nucleoside triphosphate diphosphatase: DOM24_02450.
* Pyruvate => (S)-2-Acetolactate. (S)-2-Acetolactate + CO2 <=> 2 Pyruvate (R00226, EC 2.2.1.6). Catalysed by acetolactate synthase I/II/III large subunit: DOM24_02315, DOM24_08165; acetolactate synthase I/III small subunit: DOM24_02320.
* (S)-2-Acetolactate => (R)-2,3-Dihydroxy-3-methylbutanoate. (R)-2,3-Dihydroxy-3-methylbutanoate + NADP+ <=> (S)-2-Acetolactate + NADPH + H+ (R04439, EC 1.1.1.86). Catalysed by ketol-acid reductoisomerase: DOM24_02325.
* (R)-2,3-Dihydroxy-3-methylbutanoate => 3-Methyl-2-oxobutanoic acid. (R)-2,3-Dihydroxy-3-methylbutanoate <=> 3-Methyl-2-oxobutanoic acid + H2O (R04441, EC 4.2.1.9). Catalysed by dihydroxy-acid dehydratase: ilvD (DOM24_14240).
* Pantetheine => Pantetheine 4'-phosphate. ATP + Pantetheine <=> ADP + Pantetheine 4'-phosphate (R02971, EC 2.7.1.33). Catalysed by type III pantothenate kinase: DOM24_11405.
* N-((R)-Pantothenoyl)-L-cysteine => (R)-4'-Phosphopantothenoyl-L-cysteine. ATP + N-((R)-Pantothenoyl)-L-cysteine <=> ADP + (R)-4'-Phosphopantothenoyl-L-cysteine (R04391, EC 2.7.1.33). Catalysed by type III pantothenate kinase: DOM24_11405.

[Modules complete in this genome]
* Valine/isoleucine biosynthesis, pyruvate => valine / 2-oxobutanoate => isoleucine (M00019)
* Coenzyme A biosynthesis, pantothenate => CoA (M00120)
